MapMan bin: Coenzyme metabolism > iron-sulfur cluster assembly machinery > plastidial SUF system > transfer phase > scaffold protein (SUF-A)
Species: Actinidia chinensis
Database: MapMan bin assignment (PLAZA 5.0)
Identifier: 7.11.1.2.1
Parent bin: Coenzyme metabolism > iron-sulfur cluster assembly machinery > plastidial SUF system > transfer phase

Genes assigned to this bin (1):
- Actinidia12213
